Dimethylallyl diphosphate biosynthesis in Schizosaccharomyces octosporus yFS286

Class: Isoprenoid biosynthesis. Proteins placed by automatic annotation (unreviewed entries).

Sub-pathway: dimethylallyl diphosphate from isopentenyl diphosphate
Step 1 of 1: isopentenyl-diphosphate Delta-isomerase (EC 5.3.3.2). Genes: SOCG_02663 (S9RHB7)
  isopentenyl diphosphate = dimethylallyl diphosphate [RHEA:23284]
